# Coenzyme metabolism > chlorophyll metabolism > chlorophyll biosynthesis > protochlorophyllide oxidoreductase (POR) activities

Organism: Brassica oleracea
Source: MapMan bin assignment (PLAZA 5.0)

Coenzyme metabolism > chlorophyll metabolism > chlorophyll biosynthesis > protochlorophyllide oxidoreductase (POR) activities > light-dependent POR (4):
BolC1t02306H, BolC7t46028H, BolC8t46871H, BolC9t57321H

Coenzyme metabolism > chlorophyll metabolism > chlorophyll biosynthesis > protochlorophyllide oxidoreductase (POR) activities > light-dependent POR chaperone (CPP1) (5):
- BolC1t03367H
- BolC2t12152H
- BolC7t44971H
- BolC7t45135H
- BolC8t50258H

Identifier: 7.13.1.4
Parent bin: Coenzyme metabolism > chlorophyll metabolism > chlorophyll biosynthesis
Child terms with annotated genes: Coenzyme metabolism > chlorophyll metabolism > chlorophyll biosynthesis > protochlorophyllide oxidoreductase (POR) activities > light-dependent POR (4); Coenzyme metabolism > chlorophyll metabolism > chlorophyll biosynthesis > protochlorophyllide oxidoreductase (POR) activities > light-dependent POR chaperone (CPP1) (5)
